Organism: Dysgonomonas gadei ATCC BAA-286. Proteins placed by automatic annotation (unreviewed entries).

Member: thymidylate synthase (EC 2.1.1.45). Genes: thyA (HMPREF9455_03932, F5J3L5)
  dUMP + (6R)-5,10-methylene-5,6,7,8-tetrahydrofolate = 7,8-dihydrofolate + dTMP [RHEA:12104]

Pathway: dTTP biosynthesis (pyrimidine metabolism) in Dysgonomonas gadei ATCC BAA-286.
